Pathway: Lysine biosynthesis - Pseudomonas promysalinigenes
KEGG pathway pprg00300
Organism: Pseudomonas promysalinigenes (Prokaryotes > Bacteria > other Gammaproteobacteria > Pseudomonas)
Derived from the reference map by orthology, which does not show that the pathway is active here.
Only part of this genome's gene assignments is listed here.
Class: Metabolism > Amino acid metabolism

## Lysine biosynthesis, succinyl-DAP pathway, aspartate => lysine (module M00016, complete in this genome)
1. L-Aspartate => 4-Phospho-L-aspartate. Reaction R00480.
2. 4-Phospho-L-aspartate => L-Aspartate 4-semialdehyde. L-Aspartate 4-semialdehyde + Orthophosphate + NADP+ <=> 4-Phospho-L-aspartate + NADPH + H+ (R02291, EC 1.2.1.11). Catalysed by aspartate-semialdehyde dehydrogenase: HU725_001655, asd (HU725_007145).
3. L-Aspartate 4-semialdehyde => (2S,4S)-4-Hydroxy-2,3,4,5-tetrahydrodipicolinate. L-Aspartate 4-semialdehyde + Pyruvate <=> (2S,4S)-4-Hydroxy-2,3,4,5-tetrahydrodipicolinate + H2O (R10147, EC 4.3.3.7). Catalysed by 4-hydroxy-tetrahydrodipicolinate synthase: dapA (HU725_017060).
4. (2S,4S)-4-Hydroxy-2,3,4,5-tetrahydrodipicolinate => 2,3,4,5-Tetrahydrodipicolinate. 2,3,4,5-Tetrahydrodipicolinate + NAD+ + H2O <=> (2S,4S)-4-Hydroxy-2,3,4,5-tetrahydrodipicolinate + NADH + H+ (R04198, EC 1.17.1.8). Catalysed by 4-hydroxy-tetrahydrodipicolinate reductase: dapB (HU725_003270). Alternatively: 2,3,4,5-Tetrahydrodipicolinate + NADP+ + H2O <=> (2S,4S)-4-Hydroxy-2,3,4,5-tetrahydrodipicolinate + NADPH + H+ (R04199, EC 1.17.1.8). Catalysed by 4-hydroxy-tetrahydrodipicolinate reductase: dapB.
5. 2,3,4,5-Tetrahydrodipicolinate => N-Succinyl-2-L-amino-6-oxoheptanedioate. Succinyl-CoA + 2,3,4,5-Tetrahydrodipicolinate + H2O <=> CoA + N-Succinyl-2-L-amino-6-oxoheptanedioate (R04365, EC 2.3.1.117). Catalysed by 2,3,4,5-tetrahydropyridine-2,6-dicarboxylate N-succinyltransferase: dapD (HU725_017630).
6. N-Succinyl-2-L-amino-6-oxoheptanedioate <=> N-Succinyl-LL-2,6-diaminoheptanedioate. N-Succinyl-LL-2,6-diaminoheptanedioate + 2-Oxoglutarate <=> N-Succinyl-2-L-amino-6-oxoheptanedioate + L-Glutamate (R04475, EC 2.6.1.17). Catalysed by acetylornithine/N-succinyldiaminopimelate aminotransferase: HU725_001860; N-succinyldiaminopimelate aminotransferase: dapC (HU725_017615).
7. N-Succinyl-LL-2,6-diaminoheptanedioate => LL-2,6-Diaminoheptanedioate. N-Succinyl-LL-2,6-diaminoheptanedioate + H2O <=> Succinate + LL-2,6-Diaminoheptanedioate (R02734, EC 3.5.1.18). Catalysed by succinyl-diaminopimelate desuccinylase: dapE (HU725_017655).
8. LL-2,6-Diaminoheptanedioate <=> meso-2,6-Diaminoheptanedioate (R02735, EC 5.1.1.7). Catalysed by diaminopimelate epimerase: dapF (HU725_000770).
9. meso-2,6-Diaminoheptanedioate => L-Lysine. meso-2,6-Diaminoheptanedioate <=> L-Lysine + CO2 (R00451, EC 4.1.1.20). Catalysed by diaminopimelate decarboxylase: lysA (HU725_000775).

## Further reactions
- UDP-N-acetylmuramoyl-L-alanyl-gamma-D-glutamyl-meso-2,6-diaminopimelate => UDP-N-acetylmuramoyl-L-alanyl-D-glutamyl-6-carboxy-L-lysyl-D-alanyl-D-alanine. ATP + UDP-N-acetylmuramoyl-L-alanyl-gamma-D-glutamyl-meso-2,6-diaminopimelate + D-Alanyl-D-alanine <=> ADP + Orthophosphate + UDP-N-acetylmuramoyl-L-alanyl-D-glutamyl-6-carboxy-L-lysyl-D-alanyl-D-alanine (R04617, EC 6.3.2.10). Catalysed by UDP-N-acetylmuramoyl-tripeptide--D-alanyl-D-alanine ligase: HU725_004305.

## Modules complete in this genome
- Lysine biosynthesis, succinyl-DAP pathway, aspartate => lysine (M00016)
